A KEGG organism pathway
Organism: Flavobacterium nakdongense (Prokaryotes > Bacteria > Bacteroidota > Flavobacterium)
Projected from a reference pathway through KEGG orthologs, so not all of it need apply to this organism.
Only part of this genome's gene assignments is listed here.

Genes
  mnmA (RF683_04440): tRNA-uridine 2-sulfurtransferase [K00566; EC 2.8.1.13]
  RF683_05065: cysteine desulfurase family protein [K04487; EC 2.8.1.7]

Name of this pathway: Sulfur relay system - Flavobacterium nakdongense
KEGG pathway fnd04122
Class: Genetic Information Processing > Folding, sorting and degradation
